MapMan bin: Lipid metabolism > fatty acid biosynthesis > citrate shuttle
Species: Fragaria vesca
Database: MapMan bin assignment (PLAZA 5.0)
Identifier: 5.1.1
Parent bin: Lipid metabolism > fatty acid biosynthesis
Child terms with annotated genes: Lipid metabolism > fatty acid biosynthesis > citrate shuttle > mitochondrial dicarboxylate transporter (1); Lipid metabolism > fatty acid biosynthesis > citrate shuttle > ATP-dependent citrate lyase heterodimer (3); Lipid metabolism > fatty acid biosynthesis > citrate shuttle > cytosolic NAD-dependent malate dehydrogenase (2); Lipid metabolism > fatty acid biosynthesis > citrate shuttle > cytosolic NADP-dependent malic enzyme (3); Lipid metabolism > fatty acid biosynthesis > citrate shuttle > MPC pyruvate carrier complex (5)

Lipid metabolism > fatty acid biosynthesis > citrate shuttle > mitochondrial dicarboxylate transporter (1):
- FvH4_3g45500

Lipid metabolism > fatty acid biosynthesis > citrate shuttle > ATP-dependent citrate lyase heterodimer (3):
- FvH4_4g19740
- FvH4_4g21220
- FvH4_4g32950

Lipid metabolism > fatty acid biosynthesis > citrate shuttle > cytosolic NAD-dependent malate dehydrogenase (2):
- FvH4_3g14020
- FvH4_4g03630

Lipid metabolism > fatty acid biosynthesis > citrate shuttle > cytosolic NADP-dependent malic enzyme (3):
- FvH4_1g06000
- FvH4_2g35330
- FvH4_6g32330

Lipid metabolism > fatty acid biosynthesis > citrate shuttle > MPC pyruvate carrier complex (5):
FvH4_2g37250, FvH4_5g07370, FvH4_5g07810, FvH4_6g41830, FvH4_4g11974
